Organism: Komagataeibacter melaceti. Proteins placed by automatic annotation (unreviewed entries).

Member: aldose 1-epimerase (EC 5.1.3.3). Genes: DY926_03595 (A0A371Z360)
  alpha-D-glucose = beta-D-glucose [RHEA:10264]

Pathway: hexose metabolism (carbohydrate metabolism) in Komagataeibacter melaceti.
